A KEGG organism pathway
Organism: Acidithiobacillus caldus ATCC 51756 (Prokaryotes > Bacteria > other Pseudomonadota > Acidithiobacillus)
Genes are placed on KEGG's reference pathway by orthology. The organism may not use every step.
Only part of this genome's gene assignments is listed here.

Interactions and regulation (reference wiring, genes placed by orthology):
* Orthophosphate is linked to Acaty_c0819 [phoR] (relation type not given).
* Potassium cation is linked to Acaty_c0053 [envZ]/Acaty_c0933 [envZ]/Acaty_c1353 [envZ] (relation type not given).
* Potassium cation activates Acaty_c0312 [kdpD].
* Nitrogen is linked to Acaty_c1695 [glnL]/Acaty_m0038 [glnL] and Acaty_c0017 [ntrY] (relation type not given).
* Acaty_c2711 [pilS] activates Acaty_c2712 [pilR] by phosphorylation.
* Hydrogen is linked to the complex of Acaty_c1580 [hupU] + Acaty_c1581 [hupV] (relation type not given).
* Acaty_c1922 [flrA] induces expression of Acaty_c1250 [flrB].

Genes:
* Acaty_c1758: Respiratory nitrate reductase alpha chain [K00370; EC 1.7.5.1, 1.7.99.-]
* Acaty_c1759: Respiratory nitrate reductase beta chain [K00371; EC 1.7.5.1, 1.7.99.-]
* Acaty_c1761: Respiratory nitrate reductase gamma chain [K00374; EC 1.7.5.1, 1.7.99.-]
* Acaty_c0473: Cytochrome d ubiquinol oxidase subunit I [K00425; EC 7.1.1.7]
* Acaty_c0747: Cytochrome d ubiquinol oxidase subunit I [K00425; EC 7.1.1.7]
* Acaty_c1342: Cytochrome d ubiquinol oxidase subunit I [K00425; EC 7.1.1.7]
* Acaty_c1361: Cytochrome d ubiquinol oxidase subunit I [K00425; EC 7.1.1.7]
* Acaty_c2016: Cytochrome d ubiquinol oxidase subunit I [K00425; EC 7.1.1.7]
* Acaty_c2123: Cytochrome d ubiquinol oxidase subunit I [K00425; EC 7.1.1.7]
* Acaty_c0472: Cytochrome d ubiquinol oxidase subunit II [K00426; EC 7.1.1.7]
* Acaty_c0746: Cytochrome d ubiquinol oxidase subunit II [K00426; EC 7.1.1.7]
* Acaty_c1341: Cytochrome d ubiquinol oxidase subunit II [K00426; EC 7.1.1.7]
* Acaty_c1362: Cytochrome d ubiquinol oxidase subunit II [K00426; EC 7.1.1.7]
* Acaty_c2015: Cytochrome d ubiquinol oxidase subunit II [K00426; EC 7.1.1.7]
* Acaty_c2124: Cytochrome d ubiquinol oxidase subunit II [K00426; EC 7.1.1.7]
* Acaty_c1444: (Protein-PII) uridylyltransferase [K00990; EC 2.7.7.59]
* Acaty_c0205: Potassium-transporting ATPase B chain [K01547; EC 7.2.2.6]
* Acaty_c0315: Potassium-transporting ATPase B chain [K01547; EC 7.2.2.6]
* Acaty_m0107: Potassium-transporting ATPase B chain [K01547; EC 7.2.2.6]
* Acaty_c0330: Glutamine synthetase type I [K01915; EC 6.3.1.2]
* Acaty_c1692: Glutamine synthetase type I [K01915; EC 6.3.1.2]
* Acaty_m0044: Glutamine synthetase type I [K01915; EC 6.3.1.2]
* Acaty_m0187: Glutamine synthetase type I [K01915; EC 6.3.1.2]
* Acaty_c1483: Phosphate ABC transporter, periplasmic phosphate-binding protein PstS [K02040]
* Acaty_c2594: Type II/IV secretion system ATP hydrolase TadA/VirB11/CpaF, TadA subfamily [K02283; EC 7.4.2.8]
* Acaty_c1912: Flagellin protein FlaA [K02406]
* Acaty_c2597: hypothetical protein [K02651]
* Acaty_c2712: Type IV fimbriae expression regulatory protein PilR [K02667]
* Acaty_c2711: Two-component sensor PilS [K02668; EC 2.7.13.3]
* Acaty_c1216: Methyl-accepting chemotaxis protein [K03406]
* Acaty_c1220: Signal transduction histidine kinase CheA [K03407; EC 2.7.13.3]
* Acaty_c1892: Signal transduction histidine kinase CheA [K03407; EC 2.7.13.3]
* Acaty_c0585: HtrA protease/chaperone protein [K04771; EC 3.4.21.107]
* Acaty_c2144: HtrA protease/chaperone protein [K04771; EC 3.4.21.107]
* Acaty_c2538: HtrA protease/chaperone protein [K04771; EC 3.4.21.107]
* Acaty_c0819: Phosphate regulon sensor protein PhoR (SphS) [K07636; EC 2.7.13.3]
* Acaty_c0053: Osmolarity sensory histidine kinase EnvZ [K07638; EC 2.7.13.3]
* Acaty_c0933: periplasmic sensor signal transduction histidine kinase [K07638; EC 2.7.13.3]
* Acaty_c1353: Osmolarity sensory histidine kinase EnvZ [K07638; EC 2.7.13.3]
* Acaty_c0312: Osmosensitive K+ channel histidine kinase KdpD [K07646; EC 2.7.13.3]
* Acaty_c1695: Nitrogen regulation protein NR(II) [K07708; EC 2.7.13.3]
* Acaty_m0038: Nitrogen regulation protein NR(II) [K07708; EC 2.7.13.3]
* Acaty_c0292: Putative sensor-like histidine kinase YfhK [K07711; EC 2.7.13.3]
* Acaty_c0423: Osmosensitive K+ channel histidine kinase KdpD [K07711; EC 2.7.13.3]
* Acaty_c1392: cytochrome c [K08738]
* Acaty_c1394: fatty acid desaturase [K10255; EC 1.14.19.23, 1.14.19.45]
* Acaty_c1601: fatty acid desaturase [K10255; EC 1.14.19.23, 1.14.19.45]
* Acaty_c1922: Response regulator of zinc sigma-54-dependent two-component system [K10941]
* Acaty_c1250: Flagellar sensor histidine kinase FleS [K10942; EC 2.7.13.3]
* Acaty_c0017: Nitrogen regulation protein NtrY [K13598; EC 2.7.13.3]
* Acaty_c1580: Uptake hydrogenase small subunit precursor [K23548; EC 1.12.99.6]
* Acaty_c1581: Uptake hydrogenase large subunit [K23549; EC 1.12.99.6]

This pathway is Two-component system - Acidithiobacillus caldus ATCC 51756.
KEGG pathway acz02020
Class: Environmental Information Processing > Signal transduction

Two-component signal transduction systems enable bacteria to sense, respond, and adapt to changes in their environment or in their intracellular state. Each two-component system consists of a sensor protein-histidine kinase (HK) and a response regulator (RR). In the prototypical two-component pathway, the sensor HK phosphorylates its own conserved His residue in response to a signal(s) in the environment. Subsequently, the phosphoryl group of HK is transferred onto a specific Asp residue on the RR. The activated RR can then effect changes in cellular physiology, often by regulating gene expression. Two-component pathways thus often enable cells to sense and respond to stimuli by inducing changes in transcription.
